Ubiquinone and other terpenoid-quinone biosynthesis - Phenylobacterium parvum
KEGG pathway phb00130
Organism: Phenylobacterium parvum (Prokaryotes > Bacteria > Alphaproteobacteria > Phenylobacterium)
Genes are placed on KEGG's reference pathway by orthology. The organism may not use every step.
Only part of this genome's gene assignments is listed here.
Class: Metabolism > Metabolism of cofactors and vitamins

Reactions:
- 2-Methoxy-6-all-trans-polyprenyl-1,4-benzoquinol => 5-Methoxy-2-methyl-3-(all-trans-polyprenyl)benzene-1,4-diol. S-Adenosyl-L-methionine + 2-Methoxy-6-all-trans-polyprenyl-1,4-benzoquinol <=> S-Adenosyl-L-homocysteine + 5-Methoxy-2-methyl-3-(all-trans-polyprenyl)benzene-1,4-diol (R09737, EC 2.1.1.201). Catalysed by demethylmenaquinone methyltransferase / 2-methoxy-6-polyprenyl-1,4-benzoquinol methylase: HYN04_13330.
- Demethylmenaquinol => Menaquinol. Demethylmenaquinol + S-Adenosyl-L-methionine <=> Menaquinol + S-Adenosyl-L-homocysteine (R09736, EC 2.1.1.163). Catalysed by demethylmenaquinone methyltransferase / 2-methoxy-6-polyprenyl-1,4-benzoquinol methylase: HYN04_13330.
- 2-Polyprenyl-6-methoxyphenol => 2-Methoxy-6-all-trans-polyprenyl-1,4-benzoquinol. 2-Polyprenyl-6-methoxyphenol + Oxygen <=> 2-Methoxy-6-all-trans-polyprenyl-1,4-benzoquinol + H2O (R12658, EC 1.14.13.-). Catalysed by 2-octaprenyl-6-methoxyphenol hydroxylase: HYN04_13045.
- 2-Polyprenyl-6-methoxyphenol + Oxygen <=> 2-Polyprenyl-6-methoxy-1,4-benzoquinone + H2O (R08773, EC 1.14.13.-). Catalysed by 2-octaprenyl-6-methoxyphenol hydroxylase: HYN04_13045.
- 2-Polyprenyl-6-methoxy-1,4-benzoquinone + S-Adenosyl-L-methionine <=> 2-Polyprenyl-3-methyl-6-methoxy-1,4-benzoquinone + S-Adenosyl-L-homocysteine (R08774). Catalysed by demethylmenaquinone methyltransferase / 2-methoxy-6-polyprenyl-1,4-benzoquinol methylase: HYN04_13330.
